Phenylalanine, tyrosine and tryptophan biosynthesis in Bacteroides congonensis (metagenomic species pangenome msp_0061)
Subsystem of Gut microbiome atlas model msp_0061, a genome-scale metabolic model of Bacteroides congonensis (metagenomic species pangenome msp_0061). It holds 18 reactions.
The model file names no subsystems; reactions are grouped by the subsystem or pathway that their identifiers have in BiGG, VMH, KEGG or MetaCyc, so a group may be only a fragment of its pathway.

1. L-Serine hydro-lyase (adding indoleglycerol-phosphate) (rxn00474), EC 4.2.1.20
   L-Serine + indol -> H2O + L-Tryptophan  (cytosol)

2. L-Arogenate hydro-lyase (decarboxylating) (rxn00490), EC 4.2.1.51, 4.2.1.91
   H+ + Pretyrosine -> H2O + CO2 + L-Phenylalanine  (cytosol)

3. Phosphoenolpyruvate:D-erythrose-4-phosphate (rxn01332), EC 2.5.1.54, 4.1.2.15
   H2O + Phosphoenolpyruvate + D-Erythrose4-phosphate -> Phosphate + H+ + DAHP  (cytosol)

4. 2-Dehydro-3-deoxy-D-arabino-heptonate 7-phosphate phosphate-lyase (rxn02212), EC 4.2.3.4, 4.6.1.3
   DAHP -> Phosphate + H+ + 5-Dehydroquinate  (cytosol)

5. 3-Dehydroquinate hydro-lyase (rxn02213), EC 4.2.1.10
   5-Dehydroquinate -> H2O + 3-Dehydroshikimate  (cytosol)

6. Shikimate:NADP+ 5-oxidoreductase (rxn01740), EC 1.1.1.25, 1.1.1.282
   NADP + Shikimate <-> NADPH + H+ + 3-Dehydroshikimate  (cytosol)

7. (1S,2R)-1-C-(indol-3-yl)glycerol 3-phosphate (rxn01682), EC 4.1.2.8, 4.2.1.20
   Glyceraldehyde3-phosphate + indol -> Indoleglycerol phosphate  (cytosol)

8. ATP:shikimate 3-phosphotransferase (rxn01739), EC 2.7.1.71
   ATP + Shikimate -> ADP + 3-phosphoshikimate  (cytosol)

9. Phosphoenolpyruvate:3-phosphoshikimate (rxn02476), EC 2.5.1.19
   Phosphoenolpyruvate + 3-phosphoshikimate <-> Phosphate + H+ + 5-O--1-Carboxyvinyl-3-phosphoshikimate  (cytosol)

10. 5-O-(1-Carboxyvinyl)-3-phosphoshikimate phosphate-lyase (rxn01255), EC 4.2.3.5
   5-O--1-Carboxyvinyl-3-phosphoshikimate -> Phosphate + H+ + Chorismate  (cytosol)

11. Chorismate pyruvate-lyase (amino-accepting) (rxn00726), EC 4.1.3.27
   NH3 + Chorismate -> H2O + Pyruvate + H+ + Anthranilate  (cytosol)

12. N-(5-Phospho-D-ribosyl)anthranilate:pyrophosphate (rxn00791), EC 2.4.2.18
   Anthranilate + PRPP -> PPi + N-5-phosphoribosyl-anthranilate  (cytosol)

13. N-(5-Phospho-beta-D-ribosyl)anthranilate ketol-isomerase (rxn02508), EC 5.3.1.24
   N-5-phosphoribosyl-anthranilate <-> 1-(2-carboxyphenylamino)-1-deoxyribulose 5-phosphate  (cytosol)

14. 1-(2-Carboxyphenylamino)-1-deoxy-D-ribulose-5-phosphate (rxn02507), EC 4.1.1.48
   H+ + 1-(2-carboxyphenylamino)-1-deoxyribulose 5-phosphate -> H2O + CO2 + Indoleglycerol phosphate  (cytosol)

15. Chorismate pyruvate-lyase (amino-accepting) (rxn00727), EC 4.1.3.27
   L-Glutamine + Chorismate -> Pyruvate + L-Glutamate + H+ + Anthranilate  (cytosol)

16. Chorismate pyruvatemutase (rxn01256), EC 5.4.99.5
   Chorismate -> Prephenate  (cytosol)

17. Prephenate hydro-lyase (decarboxylating) (rxn01000), EC 4.2.1.51, 4.2.1.91
   H+ + Prephenate -> H2O + CO2 + Phenylpyruvate  (cytosol)

18. Prephenate:NAD+ oxidoreductase(decarboxylating) (rxn01268), EC 1.3.1.12, 1.3.1.43, 1.3.1.52
   NAD + Prephenate -> NADH + CO2 + p-hydroxyphenylpyruvate  (cytosol)